# D-Amino acid metabolism - Brachybacterium faecium
KEGG pathway bfa00470
Organism: Brachybacterium faecium (Prokaryotes > Bacteria > Actinomycetota > Brachybacterium)
The steps and any description are KEGG's general ones. This genome's genes are matched to them by orthology.
Class: Metabolism > Metabolism of other amino acids

Reactions:
- cis-4-Hydroxy-D-proline => 1-Pyrroline-4-hydroxy-2-carboxylate. cis-4-Hydroxy-D-proline + Acceptor <=> 1-Pyrroline-4-hydroxy-2-carboxylate + Reduced acceptor (R11428, EC 1.5.99.-). Catalysed by D-hydroxyproline dehydrogenase subunit alpha: Bfae_31620.
- 1-Pyrroline-4-hydroxy-2-carboxylate => 2,5-Dioxopentanoate. 1-Pyrroline-4-hydroxy-2-carboxylate + H2O <=> 2,5-Dioxopentanoate + Ammonia (R02280, EC 3.5.4.22). Catalysed by 1-pyrroline-4-hydroxy-2-carboxylate deaminase: Bfae_31640.
- L-Alanine <=> D-Alanine (R00401, EC 5.1.1.1). Catalysed by alanine racemase: Bfae_23160.
- D-Alanine => D-Alanyl-D-alanine. ATP + 2 D-Alanine <=> ADP + Orthophosphate + D-Alanyl-D-alanine (R01150, EC 6.3.2.4). Catalysed by D-alanine-D-alanine ligase: Bfae_18500.
- D-Glutamine => D-Glutamate. D-Glutamine + H2O <=> D-Glutamate + Ammonia (R01579, EC 3.5.1.2). Catalysed by glutaminase: Bfae_06680; phosphoribosylformylglycinamidine synthase subunit PurQ / glutaminase: Bfae_23390.
- D-Glutamate => UDP-N-acetylmuramoyl-L-alanyl-D-glutamate. ATP + UDP-N-acetylmuramoyl-L-alanine + D-Glutamate <=> ADP + Orthophosphate + UDP-N-acetylmuramoyl-L-alanyl-D-glutamate (R02783, EC 6.3.2.9). Catalysed by UDP-N-acetylmuramoylalanine--D-glutamate ligase: Bfae_10790.
- N-Acetyl-D-glutamate <=> N-Acetyl-L-glutamate (R13097, EC 5.1.1.25). Catalysed by L-Ala-D/L-Glu epimerase / N-acetyl-D-glutamate racemase: Bfae_03930.
- L-Glutamate <=> D-Glutamate (R00260, EC 5.1.1.3). Catalysed by glutamate racemase: Bfae_20070.
- L-Proline <=> D-Proline (R01255, EC 5.1.1.4). Catalysed by proline racemase: Bfae_31580.
- LL-2,6-Diaminoheptanedioate <=> meso-2,6-Diaminoheptanedioate (R02735, EC 5.1.1.7). Catalysed by diaminopimelate epimerase: Bfae_10580.
- meso-2,6-Diaminoheptanedioate => L-Lysine. meso-2,6-Diaminoheptanedioate <=> L-Lysine + CO2 (R00451, EC 4.1.1.20). Catalysed by diaminopimelate decarboxylase: Bfae_19350.
